Hexose metabolism in Fasciola hepatica

Class: Carbohydrate metabolism. Proteins placed by automatic annotation (unreviewed entries).

Member: aldose 1-epimerase (EC 5.1.3.3). Genes: D915_007208 (A0A2H1C6C3)
  alpha-D-glucose = beta-D-glucose [RHEA:10264]
  alpha-D-galactose = beta-D-galactose [RHEA:28675]
Member: hexokinase (EC 2.7.1.1); glucokinase (EC 2.7.1.2). Genes: D915_003570 (A0A4E0S291)
  D-glucose + ATP = D-glucose 6-phosphate + ADP + H(+) [RHEA:17825]
  a D-hexose + ATP = a D-hexose 6-phosphate + ADP + H(+) [RHEA:22740]
  D-fructose + ATP = D-fructose 6-phosphate + ADP + H(+) [RHEA:16125]
Member: hexokinase (EC 2.7.1.1); glucokinase (EC 2.7.1.2). Genes: D915_000577 (A0A4E0RNQ8)
  D-glucose + ATP = D-glucose 6-phosphate + ADP + H(+) [RHEA:17825]
  a D-hexose + ATP = a D-hexose 6-phosphate + ADP + H(+) [RHEA:22740]
  D-fructose + ATP = D-fructose 6-phosphate + ADP + H(+) [RHEA:16125]
  D-mannose + ATP = D-mannose 6-phosphate + ADP + H(+) [RHEA:11028]
